Pyridoxal 5'-phosphate salvage in Rheinheimera mesophila

Class: Cofactor metabolism. Proteins placed by automatic annotation (unreviewed entries).

Sub-pathway: pyridoxal 5'-phosphate from pyridoxine 5'-phosphate
Step 1 of 1: pyridoxal 5'-phosphate synthase (EC 1.4.3.5). Genes: pdxH (EIK76_06020, A0A3P3QQT3)
  pyridoxine 5'-phosphate + O2 = pyridoxal 5'-phosphate + H2O2 [RHEA:15149]
  pyridoxamine 5'-phosphate + O2 + H2O = pyridoxal 5'-phosphate + H2O2 + NH4(+) [RHEA:15817]
